MapMan bin: Lipid metabolism > sphingolipid biosynthesis > glycosylinositol phosphorylceramide (GIPC) biosynthesis > GIPC mannosyltransferase (GMT1)
Species: Tripterygium wilfordii
Database: MapMan bin assignment (PLAZA 5.0)
Identifier: 5.4.14.3
Parent bin: Lipid metabolism > sphingolipid biosynthesis > glycosylinositol phosphorylceramide (GIPC) biosynthesis

Genes assigned to this bin (2):
- TWI09G1096
- TWI53G0524
